# Starch and sucrose metabolism - Clostridium beijerinckii NCIMB 8052
KEGG pathway cbe00500
Organism: Clostridium beijerinckii NCIMB 8052 (Prokaryotes > Bacteria > Clostridia > Clostridium)
Projected from a reference pathway through KEGG orthologs, so not all of it need apply to this organism.
Class: Metabolism > Carbohydrate metabolism

## Glycogen biosynthesis, glucose-1P => glycogen/starch (module M00854, complete in this genome)
1) D-Glucose 1-phosphate => UDP-glucose. UTP + D-Glucose 1-phosphate <=> Diphosphate + UDP-glucose (R00289, EC 2.7.7.9). Catalysed by UTP--glucose-1-phosphate uridylyltransferase: Cbei_4618, Cbei_1727.
2) UDP-glucose => Amylose. Reaction R00292. No gene is listed for this step.
3) From the substrate of step 1: D-Glucose 1-phosphate => ADP-glucose. ATP + D-Glucose 1-phosphate <=> Diphosphate + ADP-glucose (R00948, EC 2.7.7.27). Catalysed by glucose-1-phosphate adenylyltransferase: Cbei_4904, Cbei_4905.
4) ADP-glucose => Amylose. ADP-glucose + Amylose <=> ADP + Amylose (R02421, EC 2.4.1.21). Catalysed by starch synthase: Cbei_4908.
5) Amylose <=> Starch (R02110, EC 2.4.1.18). Catalysed by 1,4-alpha-glucan branching enzyme: Cbei_4909.

## Glycogen degradation, glycogen => glucose-6P (module M00855, complete in this genome)
1) Starch => D-Glucose 1-phosphate. Starch + Orthophosphate <=> Amylose + D-Glucose 1-phosphate (R02111, EC 2.4.1.1). Catalysed by glycogen phosphorylase: Cbei_4907, Cbei_0285, Cbei_0865; 4-alpha-glucanotransferase: Cbei_0233, Cbei_0864; pullulanase: Cbei_4135.
2) D-Glucose 1-phosphate <=> D-Glucose 6-phosphate (R08639, EC 5.4.2.2). Catalysed by phosphoglucomutase: Cbei_0983.

## Further reactions
  Starch => Maltodextrin. Starch + n H2O <=> (n+1) Maltodextrin (R11261, EC 3.2.1.68). Catalysed by isoamylase: Cbei_2468.
  D-Glucose => D-Glucose 6-phosphate. ATP + D-Glucose <=> ADP + D-Glucose 6-phosphate (R00299, EC 2.7.1.2). Catalysed by glucokinase: Cbei_3517, Cbei_3810, Cbei_4895, Cbei_4567.
  D-Glucose 6-phosphate <=> D-Fructose 6-phosphate (R00771, EC 5.3.1.9). Catalysed by glucose-6-phosphate isomerase: Cbei_0341.
  alpha,alpha'-Trehalose 6-phosphate => D-Glucose + D-Glucose 6-phosphate. H2O + alpha,alpha'-Trehalose 6-phosphate <=> D-Glucose + D-Glucose 6-phosphate (R00837, EC 3.2.1.122, 3.2.1.93). Catalysed by trehalose-6-phosphate hydrolase: Cbei_2321; maltose-6'-phosphate glucosidase: Cbei_4704, Cbei_5018, Cbei_4805.
  alpha,alpha-Trehalose => alpha,alpha'-Trehalose 6-phosphate. alpha,alpha-Trehalose + Protein N(pi)-phospho-L-histidine <=> alpha,alpha'-Trehalose 6-phosphate + Protein histidine (R02780, EC 2.7.1.201). Catalysed by sugar PTS system EIIA component: Cbei_4982, Cbei_3768, Cbei_5017, Cbei_4706, Cbei_4804, Cbei_4533; trehalose PTS system EIIBC or EIIBCA component: Cbei_2320.
  Cellobiose => D-Glucose. Cellobiose + H2O <=> 2 D-Glucose (R00306, EC 3.2.1.21). Catalysed by beta-glucosidase: Cbei_4974, Cbei_3771, Cbei_4022, Cbei_3765, Cbei_4674, Cbei_3868; beta-glucosidase: Cbei_3814.
  Cellobiose => 6-Phospho-beta-D-glucosyl-(1,4)-D-glucose. Protein N(pi)-phospho-L-histidine + Cellobiose <=> Protein histidine + 6-Phospho-beta-D-glucosyl-(1,4)-D-glucose (R11172, EC 2.7.1.205). Catalysed by cellobiose PTS system EIIA component: Cbei_4685, Cbei_4537, Cbei_0380, Cbei_4640, Cbei_3811, Cbei_0952, Cbei_2663, Cbei_2709, Cbei_4636, Cbei_1475; cellobiose PTS system EIIB component: Cbei_0758, Cbei_1476, Cbei_4635, Cbei_4639, Cbei_4684, Cbei_4538, Cbei_2666, Cbei_2708, Cbei_0951, Cbei_3812, Cbei_2187; cellobiose PTS system EIIC component: Cbei_2665, Cbei_4535, Cbei_4634, Cbei_2707, Cbei_0950, Cbei_4638, Cbei_1478, Cbei_3813, Cbei_4683.
  6-Phospho-beta-D-glucosyl-(1,4)-D-glucose => D-Glucose 6-phosphate + D-Glucose. 6-Phospho-beta-D-glucosyl-(1,4)-D-glucose + H2O <=> D-Glucose + D-Glucose 6-phosphate (R00839, EC 3.2.1.86). Catalysed by 6-phospho-beta-glucosidase: Cbei_4670, Cbei_2664, Cbei_4036, Cbei_4847; 6-phospho-beta-glucosidase: Cbei_0700, Cbei_3271, Cbei_3984, Cbei_4669, Cbei_2832, Cbei_4833, Cbei_4525, Cbei_4643, Cbei_1477, Cbei_4566.
  Cellodextrin => Cellobiose + D-Glucose. Cellodextrin + (n-2) H2O <=> (n-2) D-Glucose + Cellobiose (R02887, EC 3.2.1.21). Catalysed by beta-glucosidase: Cbei_4974, Cbei_3771, Cbei_4022, Cbei_3765, Cbei_4674, Cbei_3868; beta-glucosidase: Cbei_3814.
  Starch <=> Dextrin + Maltose (R02112, EC 3.2.1.1, 3.2.1.133). Catalysed by alpha-amylase: Cbei_0664; cyclomaltodextrinase / maltogenic alpha-amylase / neopullulanase: Cbei_4136, Cbei_4906.
  Maltose => D-Glucose. Maltose + H2O <=> 2 D-Glucose (R00028, EC 3.2.1.20). Catalysed by alpha-glucosidase: Cbei_1443, Cbei_4653, Cbei_4655.
  Maltose => Maltose 6'-phosphate. Protein N(pi)-phospho-L-histidine + Maltose <=> Protein histidine + Maltose 6'-phosphate (R04111, EC 2.7.1.208). Catalysed by alpha-glucoside PTS system EIICB component: Cbei_4705, Cbei_4806, Cbei_4977; sugar PTS system EIIA component: Cbei_4982, Cbei_3768, Cbei_5017, Cbei_4706, Cbei_4804, Cbei_4533; maltose/glucose PTS system EIICB component: Cbei_5019, Cbei_4983.
  Maltose 6'-phosphate => D-Glucose + D-Glucose 6-phosphate. H2O + Maltose 6'-phosphate <=> D-Glucose + D-Glucose 6-phosphate (R00838, EC 3.2.1.122). Catalysed by maltose-6'-phosphate glucosidase: Cbei_4704, Cbei_5018, Cbei_4805.
  Maltose => D-Glucose + Amylose. Amylose + n D-Glucose <=> n Maltose (R05196, EC 2.4.1.25). Catalysed by 4-alpha-glucanotransferase: Cbei_0233, Cbei_0864.
  Dextrin => D-Glucose. Dextrin + H2O <=> D-Glucose + Dextrin (R01791, EC 3.2.1.10). Catalysed by oligo-1,6-glucosidase: Cbei_0735, Cbei_1444.
  Cyclomaltodextrin => Maltodextrin. Cyclomaltodextrin + H2O <=> Maltodextrin (R03122, EC 3.2.1.54). Catalysed by cyclomaltodextrinase / maltogenic alpha-amylase / neopullulanase: Cbei_4136, Cbei_4906.
  Maltodextrin => Maltose. Maltodextrin + H2O <=> Maltose (R11262, EC 3.2.1.1, 3.2.1.133). Catalysed by alpha-amylase: Cbei_0664; cyclomaltodextrinase / maltogenic alpha-amylase / neopullulanase: Cbei_4136, Cbei_4906.
  Sucrose => D-Glucose + D-Fructose. Sucrose + H2O <=> D-Fructose + D-Glucose (R00801, EC 3.2.1.10, 3.2.1.20, 3.2.1.26). Catalysed by oligo-1,6-glucosidase: Cbei_0735, Cbei_1444; alpha-glucosidase: Cbei_1443, Cbei_4653, Cbei_4655; beta-fructofuranosidase: Cbei_3773, Cbei_3877, Cbei_5010.
  D-Fructose => D-Fructose 6-phosphate. ATP + D-Fructose <=> ADP + D-Fructose 6-phosphate (R00760, EC 2.7.1.4). Catalysed by fructokinase: Cbei_3497, Cbei_5009, Cbei_3876.
  Sucrose => Sucrose 6-phosphate. Sucrose + Protein N(pi)-phospho-L-histidine <=> Sucrose 6-phosphate + Protein histidine (R00811, EC 2.7.1.211). Catalysed by sucrose PTS system EIIBCA or EIIBC component: Cbei_3772, Cbei_1918, Cbei_5012.
  Sucrose 6-phosphate => D-Fructose + D-Glucose 6-phosphate. Sucrose 6-phosphate + H2O <=> D-Fructose + D-Glucose 6-phosphate (R03921, EC 3.2.1.26). Catalysed by beta-fructofuranosidase: Cbei_3773, Cbei_3877, Cbei_5010.
  Isomaltose => D-Glucose. Isomaltose + H2O <=> alpha-D-Glucose + D-Glucose (R01718, EC 3.2.1.10). Catalysed by oligo-1,6-glucosidase: Cbei_0735, Cbei_1444.
  beta-D-Glucoside => D-Glucose. beta-D-Glucoside + H2O <=> D-Glucose + ROH (R03527, EC 3.2.1.21). Catalysed by beta-glucosidase: Cbei_4974, Cbei_3771, Cbei_4022, Cbei_3765, Cbei_4674, Cbei_3868; beta-glucosidase: Cbei_3814.

## Compounds on the reference map, across all species
UDP-glucose; D-Glucose; D-Fructose 6-phosphate; Sucrose; D-Glucose 6-phosphate; D-Fructose; D-Glucose 1-phosphate; Cellobiose; Maltose; Isomaltose; Starch; Dextran; GDP-glucose; ADP-glucose; CDP-glucose; beta-D-Glucose 1-phosphate; alpha,alpha'-Trehalose 6-phosphate; Amylose; Dextrin; Cellulose; beta-D-Glucoside; 1,3-beta-D-Glucan; Cyclomaltodextrin; alpha,alpha-Trehalose; alpha-D-Glucose 1,6-bisphosphate; Levanbiose; Cellodextrin; Maltodextrin; Sucrose 6'-phosphate; Maltose 6'-phosphate; (2,1-beta-D-Fructosyl)n; 6-Phospho-beta-D-glucosyl-(1,4)-D-glucose; 3-Ketosucrose; Levan; 1-alpha-D-[(1->4)-alpha-D-Glucosyl](n-1)-alpha-D-glucopyranoside; Sucrose 6-phosphate; alpha-Maltose 1-phosphate

## Modules complete in this genome
  Glycogen degradation, glycogen => glucose-6P (M00855)
  Glycogen biosynthesis, glucose-1P => glycogen/starch (M00854)

## Related pathways
  Glycolysis / Gluconeogenesis; Amino sugar and nucleotide sugar metabolism
